Phenazine biosynthesis - Novosphingobium aromaticivorans
KEGG pathway nar00405
Organism: Novosphingobium aromaticivorans (Prokaryotes > Bacteria > Alphaproteobacteria > Novosphingobium)
The steps and any description are KEGG's general ones. This genome's genes are matched to them by orthology.
Class: Metabolism > Biosynthesis of other secondary metabolites

## Reactions
* 5-Methylphenazine-1-carboxylate => Pyocyanine. 5-Methylphenazine-1-carboxylate + NADH + Oxygen <=> Pyocyanine + NAD+ + CO2 + H2O (R11346, EC 1.14.13.218). Catalysed by 5-methylphenazine-1-carboxylate 1-monooxygenase: Saro_2238.
* Chorismate => Anthranilate. Chorismate + L-Glutamine <=> Anthranilate + Pyruvate + L-Glutamate (R00986, EC 4.1.3.27). Catalysed by anthranilate synthase component I: Saro_2021; anthranilate synthase component II: Saro_2022.
* Phenazine-1-carboxylate => 1-Hydroxyphenazine. Phenazine-1-carboxylate + NADH + Oxygen + H+ <=> 1-Hydroxyphenazine + NAD+ + CO2 + H2O (R11578, EC 1.14.13.218). Catalysed by 5-methylphenazine-1-carboxylate 1-monooxygenase: Saro_2238.
